Regulon: Tp7g20220 targets
Species: Thellungiella parvula
Database: PlantRegMap
Method: promoter scan with the factor's binding motif, no further support

Genes with the motif in their promoter (159):
Tp1g00460, Tp1g00630, Tp1g00760, Tp1g01910, Tp1g02020, Tp1g05950, Tp1g07340, Tp1g09100, Tp1g10350, Tp1g11560, Tp1g14150, Tp1g14440, Tp1g15060, Tp1g15070, Tp1g17270, Tp1g17990, Tp1g19560, Tp1g20560, Tp1g20930, Tp1g20940, Tp1g22410, Tp1g27790, Tp1g27910, Tp1g31990, Tp1g34440,
Tp1g35400, Tp1g36180, Tp1g38260, Tp1g38530, Tp1g39210, Tp1g40000, Tp2g00810, Tp2g00950, Tp2g08710, Tp2g09730, Tp2g12040, Tp2g12680, Tp2g13030, Tp2g13420, Tp2g14370, Tp2g16580, Tp2g16770, Tp2g18600, Tp2g21810, Tp2g22360, Tp2g25900, Tp2g26470, Tp2g27180, Tp2g28050, Tp2g29690,
Tp2g29700, Tp2g29750, Tp2g29760, Tp3g01340, Tp3g02540, Tp3g02550, Tp3g07300, Tp3g07310, Tp3g07610, Tp3g08720, Tp3g08950, Tp3g10160, Tp3g16040, Tp3g16140, Tp3g16920, Tp3g18140, Tp3g19650, Tp3g19710, Tp3g26970, Tp3g27650, Tp3g28470, Tp4g00710, Tp4g04840, Tp4g10490, Tp4g11450,
Tp4g13750, Tp4g14660, Tp4g15710, Tp4g15760, Tp4g16980, Tp4g19120, Tp4g21870, Tp4g23090, Tp4g23100, Tp4g27070, Tp4g27850, Tp5g00210, Tp5g04130, Tp5g10350, Tp5g10790, Tp5g19610, Tp5g22470, Tp5g25570, Tp5g25990, Tp5g27790, Tp5g29300, Tp5g30490, Tp5g34490, Tp5g35230, Tp6g01790,
Tp6g01930, Tp6g03080, Tp6g03880, Tp6g04100, Tp6g06480, Tp6g07900, Tp6g08910, Tp6g09560, Tp6g12400, Tp6g13480, Tp6g16190, Tp6g18750, Tp6g21000, Tp6g21150, Tp6g24120, Tp6g25300, Tp6g26300, Tp6g27770, Tp6g29970, Tp6g30440, Tp6g31170, Tp6g31440, Tp6g32960, Tp6g36270, Tp6g36350,
Tp6g37600, Tp6g38130, Tp6g38190, Tp6g39800, Tp6g39810, Tp6g39990, Tp6g40770, Tp7g01130, Tp7g05490, Tp7g06870, Tp7g12110, Tp7g12710, Tp7g14050, Tp7g14710, Tp7g17610, Tp7g17920, Tp7g18230, Tp7g18320, Tp7g19210, Tp7g19650, Tp7g20350, Tp7g22220, Tp7g22260, Tp7g23800, Tp7g23920,
Tp7g24120, Tp7g24180, Tp7g25770, Tp7g26000, Tp7g26220, Tp7g28440, Tp7g29870, Tp7g30950, Tp7g32500
